Protein lipoylation via exogenous pathway in Rhodopirellula baltica SH 1

Class: Protein modification. Proteins placed by automatic annotation (unreviewed entries).

Other members. Genes: lplA (RB7072, Q7UPA3)
